# Carotenoid biosynthesis - Thalassovita gelatinovora
KEGG pathway tgl00906
Organism: Thalassovita gelatinovora (Prokaryotes > Bacteria > Alphaproteobacteria > Thalassovita)
Projected from a reference pathway through KEGG orthologs, so not all of it need apply to this organism.
Class: Metabolism > Metabolism of terpenoids and polyketides

Reactions:
Geranylgeranyl diphosphate => Prephytoene diphosphate. 2 Geranylgeranyl diphosphate <=> Diphosphate + Prephytoene diphosphate (R02065, EC 2.5.1.32). Catalysed by 15-cis-phytoene synthase: HFZ77_02985.
Prephytoene diphosphate => 15-cis-Phytoene. Prephytoene diphosphate <=> Diphosphate + 15-cis-Phytoene (R04218, EC 2.5.1.32). Catalysed by 15-cis-phytoene synthase: HFZ77_02985.
Prephytoene diphosphate => 15-cis-Phytoene. Prephytoene diphosphate <=> all-trans-Phytoene + Diphosphate (R07270, EC 2.5.1.32). Catalysed by 15-cis-phytoene synthase: HFZ77_02985.
